# Glyoxylate and dicarboxylate metabolism - Candidatus Jettenia sp.
KEGG pathway jet00630
Organism: Candidatus Jettenia sp. (Prokaryotes > Bacteria > Planctomycetota > Jettenia)
Genes are placed on KEGG's reference pathway by orthology. The organism may not use every step.
Class: Metabolism > Carbohydrate metabolism

## Reactions
* 2-Phosphoglycolate => Glycolate. 2-Phosphoglycolate + H2O <=> Glycolate + Orthophosphate (R01334, EC 3.1.3.18). Catalysed by phosphoglycolate phosphatase: L3J17_11060.
* Glycolate + Oxygen <=> Glyoxylate + Hydrogen peroxide (R00475, EC 1.1.3.15). Catalysed by glycolate dehydrogenase FAD-linked subunit: L3J17_12750; glycolate dehydrogenase iron-sulfur subunit: L3J17_12525.
* Glycine => L-Serine. 5,10-Methylenetetrahydrofolate + Glycine + H2O <=> Tetrahydrofolate + L-Serine (R00945, EC 2.1.2.1). Catalysed by glycine hydroxymethyltransferase: L3J17_05475.
* Hydroxypyruvate => D-Glycerate. D-Glycerate + NAD+ <=> Hydroxypyruvate + NADH + H+ (R01388, EC 1.1.1.26). Catalysed by glyoxylate reductase: L3J17_07980.
* Glycine => Ammonia. Glycine + Tetrahydrofolate + NAD+ <=> 5,10-Methylenetetrahydrofolate + Ammonia + CO2 + NADH + H+ (R01221, EC 1.4.1.27). Catalysed by glycine cleavage system P protein (glycine dehydrogenase) subunit 1: gcvPA (L3J17_08625); glycine cleavage system P protein (glycine dehydrogenase) subunit 2: gcvPB (L3J17_08620); dihydrolipoyl dehydrogenase: lpdA (L3J17_01810); glycine cleavage system T protein (aminomethyltransferase): gcvT (L3J17_05740); glycine cleavage system H protein: L3J17_05175, gcvH (L3J17_05735).
* Citrate <=> cis-Aconitate. Citrate <=> cis-Aconitate + H2O (R01325, EC 4.2.1.3). Catalysed by aconitate hydratase: L3J17_08050.
* cis-Aconitate <=> Isocitrate. Isocitrate <=> cis-Aconitate + H2O (R01900, EC 4.2.1.3). Catalysed by aconitate hydratase: L3J17_08050.
* (S)-Malate <=> Oxaloacetate. (S)-Malate + NAD+ <=> Oxaloacetate + NADH + H+ (R00342, EC 1.1.1.37). Catalysed by malate dehydrogenase: mdh (L3J17_13620).
* Glycolate => Glyoxylate. Glycolate + Acceptor <=> Glyoxylate + Reduced acceptor (R00476, EC 1.1.99.14). Catalysed by glycolate dehydrogenase FAD-linked subunit: L3J17_12750; glycolate dehydrogenase iron-sulfur subunit: L3J17_12525.
* Glycolate <=> Glyoxylate. Glycolate + NAD+ <=> Glyoxylate + NADH + H+ (R00717, EC 1.1.1.26). Catalysed by glyoxylate reductase: L3J17_07980.
* L-Glutamate => L-Glutamine. ATP + L-Glutamate + Ammonia <=> ADP + Orthophosphate + L-Glutamine (R00253, EC 6.3.1.2). Catalysed by glutamine synthetase: L3J17_11685.
* Acetate => Acetyl-CoA. ATP + Acetate + CoA <=> AMP + Diphosphate + Acetyl-CoA (R00235, EC 6.2.1.1). Catalysed by acetyl-CoA synthetase: acsA (L3J17_03960).
* N-Formylderivatives => Formate. L-Formylkynurenine + H2O <=> Formate + L-Kynurenine (R01959, EC 3.5.1.9). Catalysed by arylformamidase: L3J17_06205.

## Compounds on the reference map, across all species
Oxygen; CO2; Ammonia; Pyruvate; Acetyl-CoA; L-Glutamate; 2-Oxoglutarate; Hydrogen peroxide; Acetate; Oxaloacetate; Glycine; Succinate; Glyoxylate; L-Aspartate; Formate; L-Glutamine; L-Serine; Succinyl-CoA; Propanoyl-CoA; Glycerone phosphate; Butanoyl-CoA; (S)-Malate; Citrate; Glycolate; Hydroxypyruvate; 3-Phospho-D-glycerate; Oxalate; D-Glycerate; Glycolaldehyde; Isocitrate; Oxalyl-CoA; Acetoacetyl-CoA; cis-Aconitate; meso-Tartaric acid; 2-Phospho-D-glycerate; (S)-Methylmalonyl-CoA; Formyl-CoA; Crotonoyl-CoA; Pentanoyl-CoA; (R,R)-Tartaric acid; Dihydroxyfumarate; 2-Phosphoglycolate; 4-Hydroxy-2-oxoglutarate; 2-Hydroxy-3-oxopropanoate; D-Ribulose 1,5-bisphosphate; (R)-Methylmalonyl-CoA; Ethylene glycol; Mesaconate; 3-Ethylmalate; 3-Oxalomalate; 3-Propylmalate; Formyl phosphate; 2-Hydroxy-3-oxoadipate; 2-Hydroxy-3-oxosuccinate; trans-2,3-Epoxysuccinate; (R)-3-Hydroxybutanoyl-CoA; L-threo-3-Methylaspartate; L-Malyl-CoA; Iminoaspartate; L-erythro-3-Methylmalyl-CoA; 2-Methylfumaryl-CoA; N-Formylderivatives; (2S)-Ethylmalonyl-CoA; (2S)-Methylsuccinyl-CoA; D-erythro-3-Hydroxyaspartate; (2R)-Ethylmalonyl-CoA; D-Ribulose 1-phosphate

## Modules complete in this genome
* Glycine cleavage system (M00621)

## Related pathways
* Glycolysis / Gluconeogenesis; Citrate cycle (TCA cycle); Pentose phosphate pathway; Ascorbate and aldarate metabolism; Fatty acid degradation; Purine metabolism; Alanine, aspartate and glutamate metabolism; Glycine, serine and threonine metabolism; Cysteine and methionine metabolism; Pyruvate metabolism; Carbon fixation by Calvin cycle; Vitamin B6 metabolism; Nitrogen metabolism
